Citrate cycle (TCA cycle) - Gemella haemolysans
KEGG pathway gha00020
Organism: Gemella haemolysans (Prokaryotes > Bacteria > Bacilli > Gemella)
The steps and any description are KEGG's general ones. This genome's genes are matched to them by orthology.
Only part of this genome's gene assignments is listed here.
Class: Metabolism > Carbohydrate metabolism

Pyruvate oxidation, pyruvate => acetyl-CoA (module M00307, complete in this genome)
(1) Pyruvate + Thiamin diphosphate => 2-(alpha-Hydroxyethyl)thiamine diphosphate. Pyruvate + Thiamin diphosphate <=> 2-(alpha-Hydroxyethyl)thiamine diphosphate + CO2 (R00014, EC 1.2.4.1). Catalysed by pyruvate dehydrogenase E1 component subunit alpha: acoA (NCTC10459_01427); pyruvate dehydrogenase E1 component subunit beta: pdhB (NCTC10459_01426).
(2) 2-(alpha-Hydroxyethyl)thiamine diphosphate + Enzyme N6-(lipoyl)lysine <=> [Dihydrolipoyllysine-residue acetyltransferase] S-acetyldihydrolipoyllysine + Thiamin diphosphate (R03270, EC 1.2.4.1). Catalysed by pyruvate dehydrogenase E1 component subunit alpha: acoA; pyruvate dehydrogenase E1 component subunit beta: pdhB.
(3) [Dihydrolipoyllysine-residue acetyltransferase] S-acetyldihydrolipoyllysine <=> Acetyl-CoA + Enzyme N6-(dihydrolipoyl)lysine. Acetyl-CoA + Enzyme N6-(dihydrolipoyl)lysine <=> CoA + [Dihydrolipoyllysine-residue acetyltransferase] S-acetyldihydrolipoyllysine (R02569, EC 2.3.1.12). Catalysed by pyruvate dehydrogenase E2 component (dihydrolipoyllysine-residue acetyltransferase): pdhC (NCTC10459_01425).
- Alternative to steps 1-3: Pyruvate => Acetyl-CoA. Pyruvate + CoA + NAD+ <=> Acetyl-CoA + CO2 + NADH + H+ (R00209, EC 1.2.1.104). Catalysed by pyruvate dehydrogenase E1 component subunit alpha: acoA; pyruvate dehydrogenase E1 component subunit beta: pdhB; dihydrolipoyl dehydrogenase: NCTC10459_01424; pyruvate dehydrogenase E2 component (dihydrolipoyllysine-residue acetyltransferase): pdhC. Alternatively: 2 Reduced ferredoxin + Acetyl-CoA + CO2 + 2 H+ <=> 2 Oxidized ferredoxin + Pyruvate + CoA (R01196, EC 1.2.7.11). Catalysed by 2-oxoglutarate/2-oxoacid ferredoxin oxidoreductase subunit alpha: NCTC10459_00479; 2-oxoglutarate/2-oxoacid ferredoxin oxidoreductase subunit beta: porB (NCTC10459_00480).
(4) Enzyme N6-(dihydrolipoyl)lysine <=> Enzyme N6-(lipoyl)lysine. Enzyme N6-(dihydrolipoyl)lysine + NAD+ <=> Enzyme N6-(lipoyl)lysine + NADH + H+ (R07618, EC 1.8.1.4). Catalysed by dihydrolipoyl dehydrogenase: NCTC10459_01424.

Further reactions
- 2-Oxoglutarate <=> Succinyl-CoA. 2 Reduced ferredoxin + Succinyl-CoA + CO2 + 2 H+ <=> 2 Oxidized ferredoxin + 2-Oxoglutarate + CoA (R01197, EC 1.2.7.11, 1.2.7.3). Catalysed by 2-oxoglutarate/2-oxoacid ferredoxin oxidoreductase subunit alpha: NCTC10459_00479; 2-oxoglutarate/2-oxoacid ferredoxin oxidoreductase subunit beta: porB.

Modules complete in this genome
- Pyruvate oxidation, pyruvate => acetyl-CoA (M00307)
